Organism: Brassica napus
Source: MapMan bin assignment (PLAZA 5.0)

ERF1-eRF3 aberrant detection complex (13):
A08p30570, A06p14120, C08p43550, A08p32550, C05p16390, C08p15740, C02p56180, A09p03110, C09p03270, C07p38780, A09p60110, C08p18340, A06p39490

SMG1C kinase complex (2):
C07p07830, A07p04860

Effector (3):
C02p48200, A02p30660, C09p29220

Co-effector (2):
A03p21980 C03p26070

Co-effector (5):
A09p32580, C05p37840, C06p12110, A08p08420, A05p24170

Effector (4):
A10p20300, C09p56900, BNapus_Darmor_BZH_scaffold_38p02470, A02p05540

MapMan bin: Protein biosynthesis > mRNA quality control > NMD Nonsense-Mediated Decay
Identifier: 17.3.2
Parent bin: Protein biosynthesis > mRNA quality control
Child terms with annotated genes: Protein biosynthesis > mRNA quality control > NMD Nonsense-Mediated Decay > eRF1-eRF3 aberrant mRNA detection complex (13); Protein biosynthesis > mRNA quality control > NMD Nonsense-Mediated Decay > SMG1C protein kinase complex (2); Protein biosynthesis > mRNA quality control > NMD Nonsense-Mediated Decay > effector protein (UPF1) (3); Protein biosynthesis > mRNA quality control > NMD Nonsense-Mediated Decay > co-effector protein (UPF2) (2); Protein biosynthesis > mRNA quality control > NMD Nonsense-Mediated Decay > co-effector protein (UPF3) (5); Protein biosynthesis > mRNA quality control > NMD Nonsense-Mediated Decay > effector protein (SMG7) (4)
